Target: Antxr1
Organism: Rattus norvegicus (translated from human by orthology)
Evidence: text mining, prediction, high-throughput screens or automatic expansion of pathway diagrams; not curated as such by hand
Identifier: A0A0G2JSJ5

Text-mined or predicted regulation:
- Transcription factors without a cited paper, each regulates transcription of Antxr1: A0A8I5ZMQ8 [JASPAR, PAZAR, DoRothEA confidence C]; A0A8I5ZPH2, A6JL80, Sox10 [ReMap, DoRothEA confidence D]; A6IHU9, Egr1, Fos, Foxa1, Gata2, Hnf4a, Mitf, Tal1, Tfap2c [PAZAR, DoRothEA confidence D]; Ep300 [ENCODE-distal]; Esr1, Ets1 [ARACNe-GTEx, PAZAR, DoRothEA confidence D]; Rad21 [ENCODE-proximal]